Organism: Bradyrhizobium daqingense. Proteins placed by automatic annotation (unreviewed entries).

Sub-pathway: 2-oxobutanoate from pyruvate
Step 1 of 3: (R)-citramalate synthase (EC 2.3.3.21). Genes: IQ17_05393 (A0A562KVM1)
  pyruvate + acetyl-CoA + H2O = (3R)-citramalate + CoA + H(+) [RHEA:19045]

Sub-pathway: L-isoleucine from 2-oxobutanoate
Step 1 of 4: acetolactate synthase (EC 2.2.1.6). Genes: IQ17_03849 (A0A562L8M8), IQ17_03850 (A0A562L952)
  2 pyruvate + H(+) = (2S)-2-acetolactate + CO2 [RHEA:25249]
Step 2 of 4: ketol-acid reductoisomerase (NADP(+)) (EC 1.1.1.86); ketol-acid reductoisomerase [NAD(P)(+)] (EC 1.1.1.383). Genes: ilvC (IQ17_03854, A0A562L8Q6)
  (2R)-2,3-dihydroxy-3-methylbutanoate + NADP(+) = (2S)-2-acetolactate + NADPH + H(+) [RHEA:22068]
  (2R,3R)-2,3-dihydroxy-3-methylpentanoate + NADP(+) = (S)-2-ethyl-2-hydroxy-3-oxobutanoate + NADPH + H(+) [RHEA:13493]
Step 3 of 4: dihydroxy-acid dehydratase (EC 4.2.1.9). Genes: ilvD (IQ17_05142, A0A562KWT1)
  (2R)-2,3-dihydroxy-3-methylbutanoate = 3-methyl-2-oxobutanoate + H2O [RHEA:24809]
  (2R,3R)-2,3-dihydroxy-3-methylpentanoate = (S)-3-methyl-2-oxopentanoate + H2O [RHEA:27694]
Step 3 of 4: dihydroxy-acid dehydratase (EC 4.2.1.9). Genes: ilvD (IQ17_03424, A0A562LCJ0), ilvD (IQ17_01034, A0A562LQN7)
  (2R,3R)-2,3-dihydroxy-3-methylpentanoate = (S)-3-methyl-2-oxopentanoate + H2O [RHEA:27694]
  (2R)-2,3-dihydroxy-3-methylbutanoate = 3-methyl-2-oxobutanoate + H2O [RHEA:24809]
Step 4 of 4: branched-chain-amino-acid transaminase (EC 2.6.1.42). Genes: IQ17_06058 (A0A562KS34)
  L-isoleucine + 2-oxoglutarate = (S)-3-methyl-2-oxopentanoate + L-glutamate [RHEA:24801]
  L-valine + 2-oxoglutarate = 3-methyl-2-oxobutanoate + L-glutamate [RHEA:24813]
  L-leucine + 2-oxoglutarate = 4-methyl-2-oxopentanoate + L-glutamate [RHEA:18321]

Pathway: L-isoleucine biosynthesis (amino-acid biosynthesis) in Bradyrhizobium daqingense.
